long chain fatty acid ester synthesis (engineered) in Roseitalea porphyridii
Subsystem of Roseitalea-porphyridii (paromita98/RECONSTRUCTION-OF-GENOME-SCALE-METABOLIC-MODEL), a genome-scale metabolic model of Roseitalea porphyridii. It holds 34 reactions and 3 genes.

1. pyruvate:thiamin diphosphate acetaldehydetransferase (decarboxylating), EC 2.2.1.6, 4.1.3.18
   H+ + Pyruvate + TPP → CO2 + 2-Hydroxyethyl-ThPP  (cytosol)
   Genes: (NZ_CP036532_1_2675862_2674126 or NZ_CP036532_1_3106745_3105153) and NZ_CP036532_1_907990_908997
   KEGG R00014; MetaNetX MNXR102428

2. Butanoate:CoA ligase (AMP-forming), EC 6.2.1.3
   ATP + CoA + Butyrate → PPi + H+ + AMP + Butyryl-CoA  (cytosol)
   KEGG R01176; MetaNetX MNXR106852

3. Palmitate:CoA ligase (AMP-forming), EC 6.2.1.3
   ATP + CoA + Palmitate → PPi + H+ + AMP + Palmitoyl-CoA  (cytosol)
   KEGG R01280; MetaNetX MNXR99153

4. FACOAL140(ISO), EC 6.2.1.3
   ATP + CoA + fa1 → PPi + AMP + fa1coa  (cytosol)

5. FACOAL150(anteiso), EC 6.2.1.3
   ATP + CoA + fa4 → PPi + AMP + fa4coa  (cytosol)

6. FACOAL150(ISO), EC 6.2.1.3
   ATP + CoA + fa3 → PPi + AMP + fa3coa  (cytosol)

7. FACOAL160(ISO), EC 6.2.1.3
   ATP + CoA + fa6 → PPi + AMP + fa6coa  (cytosol)

8. FACOAL170(anteiso), EC 6.2.1.3
   ATP + CoA + fa12 → PPi + AMP + fa12coa  (cytosol)

9. FACOAL170(ISO), EC 6.2.1.3
   ATP + CoA + fa11 → PPi + AMP + fa11coa  (cytosol)

10. acyl-coenzyme A ligase, EC 6.2.1.3
   ATP + CoA + Myristic acid → PPi + H+ + AMP + Myristoyl-CoA  (cytosol)

11. fatty-acid-CoA ligase (decanoate transport via vectoral Co-A coupling), EC 6.2.1.3
   ATP [cytosol] + CoA [cytosol] + H+ [extracellular space] + Decanoate [extracellular space] → PPi [cytosol] + 2 H+ [cytosol] + AMP [cytosol] + Decanoyl-CoA [cytosol]

12. fatty-acid-CoA ligase (dodecanoate transport via vectoral Co-A coupling), EC 6.2.1.3
   ATP [cytosol] + CoA [cytosol] + H+ [extracellular space] + ddca [extracellular space] → PPi [cytosol] + 2 H+ [cytosol] + AMP [cytosol] + Lauroyl-CoA [cytosol]

13. fatty-acid-CoA ligase (tetradecanoate transport via vectoral Co-A coupling), EC 6.2.1.3
   ATP [cytosol] + CoA [cytosol] + H+ [extracellular space] + Myristic acid [extracellular space] → PPi [cytosol] + 2 H+ [cytosol] + AMP [cytosol] + Myristoyl-CoA [cytosol]

14. fatty-acid-CoA ligase (tetradecenoate transport via vectoral Co-A coupling), EC 6.2.1.3
   ATP [cytosol] + CoA [cytosol] + H+ [extracellular space] + tetradecenoate [extracellular space] → PPi [cytosol] + H+ [cytosol] + AMP [cytosol] + Tetradecenoyl-CoA [cytosol]

15. fatty-acid-CoA ligase (hexadecanoate transport via vectoral Co-A coupling), EC 6.2.1.3
   ATP [cytosol] + CoA [cytosol] + H+ [extracellular space] + Palmitate [extracellular space] → PPi [cytosol] + 2 H+ [cytosol] + AMP [cytosol] + Palmitoyl-CoA [cytosol]

16. fatty-acid-CoA ligase (hexadecenoate transport via vectoral Co-A coupling), EC 6.2.1.3
   ATP [cytosol] + CoA [cytosol] + H+ [extracellular space] + hexadecenoate [extracellular space] → PPi [cytosol] + H+ [cytosol] + AMP [cytosol] + Hexadecenoyl-CoA [cytosol]

17. fatty-acid-CoA ligase (octadecanoate transport via vectoral Co-A coupling), EC 6.2.1.3
   ATP [cytosol] + CoA [cytosol] + H+ [extracellular space] + ocdca [extracellular space] → PPi [cytosol] + 2 H+ [cytosol] + AMP [cytosol] + strcoa [cytosol]

18. fatty-acid-CoA ligase (octadecenoate transport via vectoral Co-A coupling), EC 6.2.1.3
   ATP [cytosol] + CoA [cytosol] + H+ [extracellular space] + octadecenoate [extracellular space] → PPi [cytosol] + H+ [cytosol] + AMP [cytosol] + Octadecenoyl-CoA [cytosol]

19. fatty-acid-CoA ligase (hexanoate transport via vectoral Co-A coupling), EC 6.2.1.3
   ATP [cytosol] + CoA [cytosol] + H+ [extracellular space] + Hexanoate [extracellular space] → PPi [cytosol] + 2 H+ [cytosol] + AMP [cytosol] + Hexanoyl-CoA [cytosol]

20. fatty-acid-CoA ligase (octanoate transport via vectoral Co-A coupling), EC 6.2.1.3
   ATP [cytosol] + CoA [cytosol] + H+ [extracellular space] + octanoate [extracellular space] → PPi [cytosol] + 2 H+ [cytosol] + AMP [cytosol] + Octanoyl-CoA [cytosol]

21. octanoyl-CoA ligase, EC 6.2.1.3
   ATP + CoA + octanoate → PPi + H+ + AMP + Octanoyl-CoA  (cytosol)
   MetaNetX MNXR99205

22. fatty-acid--CoA ligase (octadecynoate), EC 6.2.1.3
   ATP + CoA + octadecynoate → PPi + AMP + Octadecynoyl-CoA  (cytosol)

23. acyl-coenzyme A ligase, EC 6.2.1.3
   ATP + CoA + ocdca → PPi + H+ + AMP + strcoa  (cytosol)
   MetaNetX MNXR99164

24. acyl-coenzyme A ligase, EC 6.2.1.3
   ATP + CoA + ddca → PPi + H+ + AMP + Lauroyl-CoA  (cytosol)
   MetaNetX MNXR120051

25. fatty-acid--CoA ligase (decanoate), peroxisomal, EC 6.2.1.3
   ATP + CoA + Decanoate → PPi + H+ + AMP + Decanoyl-CoA  (cytosol)
   MetaNetX MNXR118203

26. fatty-acid--CoA ligase (Iso-C16:1), EC 6.2.1.3
   ATP + CoA + Fatty acid (Iso-C16:1) ⇌ PPi + H+ + AMP + Iso-C16:1 CoA  (cytosol)

27. fatty-acid--CoA ligase (anteiso-C17:1), EC 6.2.1.3
   ATP + CoA + Fatty acid (Anteiso-C17:1) ⇌ PPi + H+ + AMP + Anteiso-C17:1 CoA  (cytosol)

28. fatty-acid--CoA ligase (Iso-C17:1), EC 6.2.1.3
   ATP + CoA + Fatty acid (Iso-C17:1) ⇌ PPi + H+ + AMP + Iso-C17:1 CoA  (cytosol)

29. fatty-acid--CoA ligase (Iso-C14:0), EC 6.2.1.3
   ATP + CoA + fa1 → PPi + AMP + Iso-C14:0 CoA  (cytosol)

30. fatty-acid--CoA ligase (anteiso-C15:0), EC 6.2.1.3
   ATP + CoA + fa4 → PPi + AMP + Anteiso-C15:0 CoA  (cytosol)

31. fatty-acid--CoA ligase (Iso-C15:0), EC 6.2.1.3
   ATP + CoA + fa3 → PPi + AMP + Iso-C15:0 CoA  (cytosol)

32. fatty-acid--CoA ligase (Iso-C16:0), EC 6.2.1.3
   ATP + CoA + fa6 → PPi + AMP + Iso-C16:0 CoA  (cytosol)

33. fatty-acid--CoA ligase (Iso-C17:0), EC 6.2.1.3
   ATP + CoA + fa11 → PPi + AMP + Iso-C17:0 CoA  (cytosol)

34. acyl coa transferase (c18:1(c9)), EC 6.2.1.3
   ATP + CoA + Oleate → PPi + H+ + AMP + cis-octadec-9-enoyl-coa  (cytosol)
   MetaNetX MNXR122919